Folate transport and metabolism - Lineus longissimus (bootlace worm)
KEGG pathway llon04981
Organism: Lineus longissimus (bootlace worm) (Eukaryotes > Animals > other Protostomes > Ribbon worms)
Derived from the reference map by orthology, which does not show that the pathway is active here.
Class: Organismal Systems > Digestive system

Genes
135496597: N-acetylated-alpha-linked acidic dipeptidase 2-like isoform X1 [K14592; EC 3.4.17.21]
135484557: proton-coupled folate transporter-like [K14613]
135484558: lysosomal proton-coupled steroid conjugate and bile acid symporter SLC46A3-like [K14613]
135484919: lysosomal proton-coupled steroid conjugate and bile acid symporter SLC46A3-like [K14613]
135484969: lysosomal proton-coupled steroid conjugate and bile acid symporter SLC46A3-like [K14613]
135485234: proton-coupled folate transporter-like isoform X1 [K14613]
135485296: proton-coupled folate transporter-like [K14613]
135485697: lysosomal proton-coupled steroid conjugate and bile acid symporter SLC46A3-like [K14613]
135491159: lysosomal proton-coupled steroid conjugate and bile acid symporter SLC46A3-like [K14613]
135483554: 5-formyltetrahydrofolate cyclo-ligase-like [K01934; EC 6.3.3.2]
135484333: C-1-tetrahydrofolate synthase, cytoplasmic-like [K00288; EC 1.5.1.5, 3.5.4.9, 6.3.4.3]
135496701: methylenetetrahydrofolate reductase (NADPH)-like isoform X1 [K25004; EC 1.5.1.53]
135483945: multidrug resistance-associated protein 1-like [K05667]
